Pathway: beta-Alanine metabolism - Phocaeicola coprophilus
KEGG pathway pcop00410
Organism: Phocaeicola coprophilus (Prokaryotes > Bacteria > Bacteroidota > Phocaeicola)
The steps and any description are KEGG's general ones. This genome's genes are matched to them by orthology.
Class: Metabolism > Metabolism of other amino acids

[Reactions]
  beta-Alanine => Pantothenate. ATP + (R)-Pantoate + beta-Alanine <=> AMP + Diphosphate + Pantothenate (R02473, EC 6.3.2.1). Catalysed by pantoate--beta-alanine ligase: I6J50_03470.
  L-Aspartate => beta-Alanine. L-Aspartate <=> beta-Alanine + CO2 (R00489, EC 4.1.1.11). Catalysed by aspartate 1-decarboxylase: I6J50_03475.
